A KEGG organism pathway
Organism: Kwoniella shivajii (Eukaryotes > Fungi > Basidiomycetes > Tremellomycetes)
Projected from a reference pathway through KEGG orthologs, so not all of it need apply to this organism.

Interactions and regulation (reference wiring, genes placed by orthology)
- IL334_005012 binds IL334_006401.
- IL334_006669 binds IL334_005054.

Genes
- IL334_005012 (87957143): (RefSeq) uncharacterized protein [K10866; EC 3.6.-.-]
- IL334_006401 (87958531): (RefSeq) DNA repair protein (mre11) [K10865]
- IL334_006094 (87958224): (RefSeq) uncharacterized protein [K04728; EC 2.7.11.1]
- IL334_006669 (87958799): (RefSeq) uncharacterized protein [K08775]
- IL334_005054 (87957185): (RefSeq) uncharacterized protein [K10881]
- IL334_000536 (87952667): (RefSeq) uncharacterized protein [K10958]
- IL334_004670 (87956801): (RefSeq) uncharacterized protein [K07466]
- IL334_004908 (87957039): (RefSeq) uncharacterized protein [K10739]
- IL334_004112 (87956243): (RefSeq) uncharacterized protein [K10740]
- IL334_000887 (87953018): (RefSeq) uncharacterized protein [K04482]
- IL334_007744 (87959874): (RefSeq) DNA repair protein RAD51 [K04482]
- IL334_003860 (87955991): (RefSeq) uncharacterized protein [K10873]
- IL334_003452 (87955583): (RefSeq) uncharacterized protein [K10870]
- IL334_004770 (87956901): (RefSeq) uncharacterized protein [K10875; EC 5.6.2.-]
- IL334_000967 (87953098): (RefSeq) uncharacterized protein [K10877; EC 5.6.2.-]
- IL334_000787 (87952918): (RefSeq) uncharacterized protein [K02327; EC 2.7.7.7]
- IL334_003859 (87955990): (RefSeq) uncharacterized protein [K02328]
- IL334_002959 (87955090): (RefSeq) uncharacterized protein [K03504]
- IL334_002401 (87954532): (RefSeq) uncharacterized protein [K03505]
- IL334_000956 (87953087): (RefSeq) uncharacterized protein [K10901; EC 5.6.2.4]
- IL334_003961 (87956092): (RefSeq) uncharacterized protein [K10901; EC 5.6.2.4]
- IL334_001724 (87953855): (RefSeq) uncharacterized protein [K03165; EC 5.6.2.1]
- IL334_004256 (87956387): (RefSeq) uncharacterized protein [K08991; EC 3.1.22.-]
- IL334_000685 (87952816): (RefSeq) uncharacterized protein [K10882; EC 3.1.22.-]

This pathway is Homologous recombination - Kwoniella shivajii.
KEGG pathway ksh03440
Class: Genetic Information Processing > Replication and repair
